D-glycero-D-manno-heptose 7-phosphate biosynthesis in Ramlibacter montanisoli

Class: Carbohydrate biosynthesis. Proteins placed by automatic annotation (unreviewed entries).

Sub-pathway: D-glycero-alpha-D-manno-heptose 7-phosphate and D-glycero-beta-D-manno-heptose 7-phosphate from sedoheptulose 7-phosphate
Step 1 of 1: D-sedoheptulose-7-phosphate isomerase (EC 5.3.1.28). Genes: gmhA (HK415_21355, A0A849K9Z0)
  2 D-sedoheptulose 7-phosphate = D-glycero-alpha-D-manno-heptose 7-phosphate + D-glycero-beta-D-manno-heptose 7-phosphate [RHEA:27489]
